MapMan bin: RNA processing > messenger ribonucleoparticle (mRNP) export > mRNP remodeling > regulatory factor (LNO1)
Species: Carpinus fangiana
Database: MapMan bin assignment (PLAZA 5.0)
Identifier: 16.10.3.3
Parent bin: RNA processing > messenger ribonucleoparticle (mRNP) export > mRNP remodeling

Genes assigned to this bin (1):
- Cfa009530
